Organism: Nocardioides panaciterrulae. Proteins placed by automatic annotation (unreviewed entries).

Member: diacylglycerol O-acyltransferase (EC 2.3.1.20). Genes: BJZ21_002880 (A0A7Y9E880), BJZ21_003220 (A0A7Y9E8V3), BJZ21_001010 (A0A7Y9J9S2), BJZ21_001012 (A0A7Y9JB72)
  an acyl-CoA + a 1,2-diacyl-sn-glycerol = a triacyl-sn-glycerol + CoA [RHEA:10868]

Pathway: triacylglycerol biosynthesis (glycerolipid metabolism) in Nocardioides panaciterrulae.
